MapMan bin: Nutrient uptake > transition metal homeostasis > transport > iron cation transporter (MAR1)
Species: Glycine max
Database: MapMan bin assignment (MapMan store resource 533)
Identifier: 25.4.4.14
Parent bin: Nutrient uptake > transition metal homeostasis > transport

Genes assigned to this bin (1):
- LOC100783998 (solute carrier family 40 member 3, chloroplastic)
